MapMan bin: RNA processing > RNA export > receptor-mediated nuclear transport > cargo adapter protein activities > snRNA export adaptor (PHAX)
Species: Oryza sativa Japonica Group
Database: MapMan bin assignment (MapMan store resource 541)
Identifier: 16.3.1.2.2
Parent bin: RNA processing > RNA export > receptor-mediated nuclear transport > cargo adapter protein activities

Genes assigned to this bin (1):
- LOC4324680 (uncharacterized LOC4324680)
